KDO(2)-lipid A biosynthesis in Alteripontixanthobacter maritimus

Class: Glycolipid biosynthesis. Proteins placed by automatic annotation (unreviewed entries).

Other members. Genes: acpP (HME9302_01508, A0A369QAQ5)
